EMBL GEMs Legionella pneumophila subsp pneumophila str Philadelphia 1: Reactions with no subsystem
Organism: Legionella pneumophila subsp pneumophila str Philadelphia 1
20 reactions and 11 genes.

1. Alcohol dehydrogenase (propanol) (ALCD3), EC 1.1.1.202
   NAD+ + 1-Propanol <=> H+ + NADH + Propanal  (cytosol)
   Genes: YP_096262.1

2. 4 carboxymuconolactone decarboxylase (CMLDC), EC 4.1.1.44
   4-Carboxymuconolactone => CO2 + H+ + 5-Oxo-4,5-dihydrofuran-2-acetate  (cytosol)

3. 3 hydroxyacyl CoA dehydratase  3 hydroxydodecanoyl CoA (ECOAH5_2)
   (S)-3-Hydroxydodecanoyl-CoA <=> H2O + Trans Dodec 2 enoyl CoA  (cytosol)

4. NAD(P)H-flavin oxidoreductase (FLDO), EC 1.5.1.39
   Reduced FMN + NADP+ => FMN + H+ + NADPH  (cytosol)
   Genes: YP_096447.1

5. Glutaredoxin reductase (GRXR), EC 1.8.4.2
   Glutaredoxin (oxidized) + 2 Reduced glutathione => Glutaredoxin (reduced) + Oxidized glutathione  (cytosol)
   Genes: YP_096316.1 or YP_096959.1

6. SCYSSL (SCYSSL_1)
   2 Reduced glutathione + S-Sulfo-L-cysteine <=> L-Cysteine + Oxidized glutathione + H+ + Sulfite  (cytosol)

7. Biomass reaction (Growth)
   0.000215957 10-Formyltetrahydrofolate + 0.497466 L-Alanine + 0.000215957 S-Adenosyl-L-methionine + 0.286451 L-Arginine + 0.233442 L-Asparagine + 0.233442 L-Aspartate + 52.4155 ATP + 0.00504062 Calcium + 0.00504062 Chloride + 0.000557809 CoA + 9.68419e-05 Co2+ + 0.129292 CTP + 0.000686609 Cu2+ + 0.0886878 L-Cysteine + 0.0253397 DATP + 0.0261638 DCTP + 0.0261638 DGTP + 0.0253397 DTTP + 0.000215957 FAD + 0.00650293 Fe2+ + 0.00756142 Fe3+ + 0.254849 L-Glutamine + 0.254849 L-Glutamate + 0.59329 Glycine + 0.208303 GTP + 47.0666 H2O + 0.0917461 L-Histidine + 0.281354 L-Isoleucine + 0.189029 Potassium + 0.436303 L-Leucine + 0.332324 L-Lysine + 0.148832 L-Methionine + 0.00840103 Magnesium + 0.000215957 5,10-Methylenetetrahydrofolate + 0.000669178 Mn2+ + 9.68419e-05 Menaquinol 8 + 0.00177318 NAD+ + 0.000432883 NADP+ + 0.179414 L-Phenylalanine + 0.214074 L-Proline + 0.000215957 Pyridoxal 5'-phosphate + 0.000215957 Riboflavin + 0.208977 L-Serine + 0.004201 Sulfate + 0.000215957 5,6,7,8-Tetrahydrofolate + 0.000215957 Thiamine diphosphate + 0.245675 L-Threonine + 0.0550478 L-Tryptophan + 0.133541 L-Tyrosine + 0.0968419 Undecaprenyl-diphospho-N-acetylmuramoyl-(N-acetylglucosamine)-L-ala-D-glu-meso-2,6-diaminopimeloyl-D-ala-D-ala + 0.139553 UTP + 0.409798 L-Valine + 0.000330231 Zinc => 52.2462 ADP + 52.2462 H+ + 52.242 Phosphate + 0.749462 Diphosphate  (cytosol)

8. Sulfite reductase (ferredoxin dependent) (SULR3_1)
   8 H+ + Sulfite + 3 Ferredoxin (reduced form 4:2) => 3 H2O + Hydrogen sulfide + 3 Ferredoxin (oxidized form 4:2)  (cytosol)

9. 3 hydroxyacyl CoA dehydrogenase  acetoacetyl CoA (HACD1_2)
   Acetoacetyl-CoA + H+ + NADH <=> NAD+ + S 3 Hydroxybutyryl CoA  (cytosol)
   Genes: YP_095381.1 or YP_095958.1

10. 3 hydroxyacyl CoA dehydratase  3 hydroxybutanoyl CoA (ECOAH1_2)
   S 3 Hydroxybutyryl CoA <=> Crotonoyl-CoA + H2O  (cytosol)

11. 3-ketoacyl-CoA thiolase (KAT2), EC 2.3.1.9
   3-Oxohexanoyl-CoA + CoA => Acetyl-CoA + Butanoyl-CoA  (cytosol)
   Genes: YP_095626.1 or YP_095851.1

12. Hydroxymethylglutaryl CoA synthase (ir) (HMGCOASi), EC 2.3.3.10
   Acetoacetyl-CoA + Acetyl-CoA + H2O => CoA + H+ + Hydroxymethylglutaryl CoA  (cytosol)

13. Hydroxymethylglutaryl CoA reductase (ir) (HMGCOARi), EC 1.1.1.34
   2 H+ + 2 NADPH + Hydroxymethylglutaryl CoA => CoA + 2 NADP+ + R Mevalonate  (cytosol)
   Genes: YP_096068.1

14. 3-ketoacyl-CoA thiolase (KAT3), EC 2.3.1.9
   3-Oxooctanoyl-CoA + CoA => Acetyl-CoA + Hexanoyl-CoA (n-C6:0CoA)  (cytosol)
   Genes: YP_095626.1

15. 3-ketoacyl-CoA thiolase (KAT4), EC 2.3.1.9
   3-Oxodecanoyl-CoA + CoA => Acetyl-CoA + Octanoyl-CoA (n-C8:0CoA)  (cytosol)
   Genes: YP_095626.1

16. 3-ketoacyl-CoA thiolase (KAT5), EC 2.3.1.9
   3-Oxododecanoyl-CoA + CoA => Acetyl-CoA + Decanoyl-CoA (n-C10:0CoA)  (cytosol)
   Genes: YP_095626.1

17. 3-ketoacyl-CoA thiolase (KAT6), EC 2.3.1.9
   3-Oxotetradecanoyl-CoA + CoA => Acetyl-CoA + Dodecanoyl-CoA (n-C12:0CoA)  (cytosol)
   Genes: YP_095626.1

18. 3-ketoacyl-CoA thiolase (KAT7), EC 2.3.1.9
   3-Oxohexadecanoyl-CoA + CoA => Acetyl-CoA + Tetradecanoyl-CoA (n-C14:0CoA)  (cytosol)
   Genes: YP_095626.1

19. Nicotinate phosphoribosyltransferase (NCTPPRT)
   Nicotinate D-ribonucleotide + Diphosphate <=> H+ + Nicotinate + 5-Phospho-alpha-D-ribose 1-diphosphate  (cytosol)
   Genes: YP_094324.1

20. Phosphoglycerate mutase (PGM_1), EC 5.4.2.12
   3-Phospho-D-glycerate <=> D-Glycerate 2-phosphate  (cytosol)
   Genes: YP_094545.1